GDP-alpha-D-mannose biosynthesis in Cutibacterium avidum ATCC 25577

Class: Nucleotide-sugar biosynthesis. Proteins placed by automatic annotation (unreviewed entries).

Other members. Genes: HMPREF9153_0642 (G4CVT5)
